Phytohormone action > brassinosteroid > biosynthesis > 6-deoxocastasterone 6-oxidase (BR6OX)
Erigeron canadensis, MapMan bin assignment (PLAZA 5.0)

Identifier: 11.3.1.5
Parent bin: Phytohormone action > brassinosteroid > biosynthesis

Genes assigned to this bin (1):
- ECA246G3249
